Cytoskeleton organisation > microfilament network > myosin microfilament-based motor protein activities > myosin receptor (MyoB)
Digitaria exilis, MapMan bin assignment (PLAZA 5.0)

Identifier: 20.2.4.3
Parent bin: Cytoskeleton organisation > microfilament network > myosin microfilament-based motor protein activities

Genes assigned to this bin (11):
Dexi5A01G0028690, Dexi5B01G0028940, Dexi9A01G0005050, Dexi9A01G0011670, Dexi9A01G0023520, Dexi9A01G0040730, Dexi9A01G0046220, Dexi9B01G0016620, Dexi9B01G0022900, Dexi9B01G0039840, Dexi9B01G0045570
